One subsystem of EMBL GEMs Nitrosomonas mobilis, a genome-scale metabolic model of Nitrosomonas mobilis: 6 reactions and 6 genes.
The model file names no subsystems; reactions are grouped by the subsystem or pathway that their identifiers have in BiGG, VMH, KEGG or MetaCyc, so a group may be only a fragment of its pathway.

1. Alanine racemase, EC 5.1.1.1
   L-Alanine ⇌ D-Alanine  (cytosol)
   Genes: WP_090284549.1

2. L-alanine transaminase, EC 2.6.1.2
   2-Oxoglutarate + L-Alanine ⇌ L-Glutamate + Pyruvate  (cytosol)
   Genes: WP_090287719.1

3. Aspartate transaminase, EC 2.6.1.1
   2-Oxoglutarate + L-Aspartate ⇌ L-Glutamate + Oxaloacetate  (cytosol)
   Genes: WP_090287701.1

4. Aspartate semialdehyde dehydrogenase  irreversible, EC 1.2.1.11
   4-Phospho-L-aspartate + H+ + NADPH → L-Aspartate 4-semialdehyde + NADP+ + Phosphate  (cytosol)
   Genes: WP_090285099.1

5. Asparagine synthase (glutamine-hydrolysing), EC 6.3.5.4
   L-Aspartate + ATP + L-Glutamine + H2O → AMP + L-Asparagine + L-Glutamate + H+ + Diphosphate  (cytosol)
   Genes: WP_090287415.1

6. L-aspartate oxidase, EC 1.4.3.2
   L-Aspartate + H2O + O2 → Hydrogen peroxide + Ammonium + Oxaloacetate  (cytosol)
   Genes: WP_090286277.1

Genes: WP_090284549.1, WP_090287719.1, WP_090285099.1, WP_090287415.1, WP_090286277.1, WP_090287701.1

Subsystem: Alanine and Aspartate Metabolism